A KEGG organism pathway
Organism: Acinetobacter proteolyticus (Prokaryotes > Bacteria > other Gammaproteobacteria > Acinetobacter)
The steps and any description are KEGG's general ones. This genome's genes are matched to them by orthology.
Only part of this genome's gene assignments is listed here.

Reactions:
- 1-Hydroxymethylnaphthalene => 1-Naphthaldehyde. 1-Hydroxymethylnaphthalene + NAD+ <=> 1-Naphthaldehyde + NADH + H+ (R06917, EC 1.1.1.1). Catalysed by S-(hydroxymethyl)glutathione dehydrogenase / alcohol dehydrogenase: PY247_16275.
- (2-Naphthyl)methanol => 2-Naphthaldehyde. (2-Naphthyl)methanol + NAD+ <=> 2-Naphthaldehyde + NADH + H+ (R06927, EC 1.1.1.1). Catalysed by S-(hydroxymethyl)glutathione dehydrogenase / alcohol dehydrogenase: PY247_16275.

The pathway described above: Naphthalene degradation - Acinetobacter proteolyticus
KEGG pathway aprl00626
Class: Metabolism > Xenobiotics biodegradation and metabolism
